# Nutrient uptake > nitrogen assimilation > nitrate uptake system > nitrate-CPK-NLP signalling network > transcription factor (NLP6/7)

Organism: Ananas comosus
Source: MapMan bin assignment (PLAZA 5.0)

Genes assigned to this bin (1):
- Aco005792

Identifier: 25.1.2.4.2
Parent bin: Nutrient uptake > nitrogen assimilation > nitrate uptake system > nitrate-CPK-NLP signalling network
